A KEGG organism pathway
Organism: Micromonospora chalcea (Prokaryotes > Bacteria > Actinomycetota > Micromonospora)
Projected from a reference pathway through KEGG orthologs, so not all of it need apply to this organism.

Reaction sequence 1
(1) Pyruvate + Thiamin diphosphate => 2-(alpha-Hydroxyethyl)thiamine diphosphate. Pyruvate + Thiamin diphosphate <=> 2-(alpha-Hydroxyethyl)thiamine diphosphate + CO2 (R00014, EC 1.2.4.1). Catalysed by pyruvate dehydrogenase E1 component: aceE (PVK74_13690), PVK74_27595.
(2) 2-(alpha-Hydroxyethyl)thiamine diphosphate + Enzyme N6-(lipoyl)lysine <=> [Dihydrolipoyllysine-residue acetyltransferase] S-acetyldihydrolipoyllysine + Thiamin diphosphate (R03270, EC 1.2.4.1). Catalysed by pyruvate dehydrogenase E1 component: aceE, PVK74_27595.
(3) [Dihydrolipoyllysine-residue acetyltransferase] S-acetyldihydrolipoyllysine => Acetyl-CoA + Enzyme N6-(dihydrolipoyl)lysine. Acetyl-CoA + Enzyme N6-(dihydrolipoyl)lysine <=> CoA + [Dihydrolipoyllysine-residue acetyltransferase] S-acetyldihydrolipoyllysine (R02569, EC 2.3.1.12). Catalysed by pyruvate dehydrogenase E2 component (dihydrolipoyllysine-residue acetyltransferase): sucB (PVK74_13135).
Alternative to steps 1-3: Pyruvate => Acetyl-CoA. Pyruvate + CoA + NAD+ <=> Acetyl-CoA + CO2 + NADH + H+ (R00209, EC 1.2.1.104). Catalysed by pyruvate dehydrogenase E1 component: aceE, PVK74_27595; dihydrolipoyl dehydrogenase: lpdA (PVK74_13130); pyruvate dehydrogenase E2 component (dihydrolipoyllysine-residue acetyltransferase): sucB.
(4) Enzyme N6-(dihydrolipoyl)lysine <=> Enzyme N6-(lipoyl)lysine. Enzyme N6-(dihydrolipoyl)lysine + NAD+ <=> Enzyme N6-(lipoyl)lysine + NADH + H+ (R07618, EC 1.8.1.4). Catalysed by dihydrolipoyl dehydrogenase: lpdA.

Reaction sequence 2
(1) Octanoyl-[acp] => [Lipoyl-carrier protein E2]-N6-octanoyl-L-lysine. Octanoyl-[acp] + Lipoyl-carrier protein E2 <=> [Lipoyl-carrier protein E2]-N6-octanoyl-L-lysine + Acyl-carrier protein (R12427, EC 2.3.1.181). Catalysed by lipoyl(octanoyl) transferase: lipB (PVK74_13190).
(2) [Lipoyl-carrier protein E2]-N6-octanoyl-L-lysine => Enzyme N6-(dihydrolipoyl)lysine. [Lipoyl-carrier protein E2]-N6-octanoyl-L-lysine + [Fe-S] cluster scaffold protein carrying a [4Fe-4S]2+ cluster + 2 S-Adenosyl-L-methionine + 2 Reduced [2Fe-2S] ferredoxin + 8 H+ <=> Enzyme N6-(dihydrolipoyl)lysine + [Fe-S] cluster scaffold protein + 2 Hydrogen sulfide + 4 Fe2+ + 2 L-Methionine + 2 5'-Deoxyadenosine + 2 Oxidized [2Fe-2S] ferredoxin (R12423, EC 2.8.1.8). Catalysed by lipoyl synthase: lipA (PVK74_13205).
(3) From the substrate of step 1: Octanoyl-[acp] => [Glycine cleavage system H]-N6-octanoyl-L-lysine. Octanoyl-[acp] + Glycine cleavage system H <=> [Glycine cleavage system H]-N6-octanoyl-L-lysine + Acyl-carrier protein (R12428, EC 2.3.1.181). Catalysed by lipoyl(octanoyl) transferase: lipB.
(4) [Glycine cleavage system H]-N6-octanoyl-L-lysine => Dihydrolipoylprotein. [Glycine cleavage system H]-N6-octanoyl-L-lysine + [Fe-S] cluster scaffold protein carrying a [4Fe-4S]2+ cluster + 2 S-Adenosyl-L-methionine + 2 Reduced [2Fe-2S] ferredoxin + 8 H+ <=> Dihydrolipoylprotein + [Fe-S] cluster scaffold protein + 2 Hydrogen sulfide + 4 Fe2+ + 2 L-Methionine + 2 5'-Deoxyadenosine + 2 Oxidized [2Fe-2S] ferredoxin (R12424, EC 2.8.1.8). Catalysed by lipoyl synthase: lipA.

Reaction sequence 3
(1) Glycine + Lipoylprotein <=> [Protein]-S8-aminomethyldihydrolipoyllysine + CO2 (R03425, EC 1.4.4.2). Catalysed by glycine cleavage system P protein (glycine dehydrogenase): gcvP (PVK74_06320).
(2) [Protein]-S8-aminomethyldihydrolipoyllysine + Tetrahydrofolate <=> Dihydrolipoylprotein + 5,10-Methylenetetrahydrofolate + Ammonia (R04125, EC 2.1.2.10). Catalysed by glycine cleavage system T protein (aminomethyltransferase): gcvT (PVK74_13115), gcvT (PVK74_30720).
(3) Dihydrolipoylprotein <=> Lipoylprotein. Dihydrolipoylprotein + NAD+ <=> Lipoylprotein + NADH + H+ (R03815, EC 1.8.1.4). Catalysed by dihydrolipoyl dehydrogenase: lpdA.
(4) From the substrate of step 2: Glycine + Tetrahydrofolate => Ammonia + 5,10-Methylenetetrahydrofolate. Glycine + Tetrahydrofolate + NAD+ <=> 5,10-Methylenetetrahydrofolate + Ammonia + CO2 + NADH + H+ (R01221, EC 1.4.1.27). Catalysed by glycine cleavage system P protein (glycine dehydrogenase): gcvP; dihydrolipoyl dehydrogenase: lpdA; glycine cleavage system T protein (aminomethyltransferase): gcvT; glycine cleavage system H protein: gcvH (PVK74_06370), gcvH (PVK74_30725).

Further reactions
Links Enzyme N6-(dihydrolipoyl)lysine + 2-Methylpropanoyl-CoA and [Dihydrolipoyllysine-residue (2-methylpropanoyl)transferase] S-(2-methylpropanoyl)dihydrolipoyllysine. 2-Methylpropanoyl-CoA + Enzyme N6-(dihydrolipoyl)lysine <=> CoA + [Dihydrolipoyllysine-residue (2-methylpropanoyl)transferase] S-(2-methylpropanoyl)dihydrolipoyllysine (R02662, EC 2.3.1.168). Catalysed by 2-oxoisovalerate dehydrogenase E2 component (dihydrolipoyl transacylase): PVK74_07495, PVK74_15660, PVK74_21755.
Links Enzyme N6-(dihydrolipoyl)lysine + (S)-2-Methylbutanoyl-CoA and [Dihydrolipoyllysine-residue (2-methylpropanoyl)transferase] S-(2-methylbutanoyl)dihydrolipoyllysine. (S)-2-Methylbutanoyl-CoA + Enzyme N6-(dihydrolipoyl)lysine <=> CoA + [Dihydrolipoyllysine-residue (2-methylpropanoyl)transferase] S-(2-methylbutanoyl)dihydrolipoyllysine (R03174, EC 2.3.1.168). Catalysed by 2-oxoisovalerate dehydrogenase E2 component (dihydrolipoyl transacylase): PVK74_07495, PVK74_15660, PVK74_21755.
Links Enzyme N6-(dihydrolipoyl)lysine + 3-Methylbutanoyl-CoA and [Dihydrolipoyllysine-residue (2-methylpropanoyl)transferase] S-(3-methylbutanoyl)dihydrolipoyllysine. 3-Methylbutanoyl-CoA + Enzyme N6-(dihydrolipoyl)lysine <=> CoA + [Dihydrolipoyllysine-residue (2-methylpropanoyl)transferase] S-(3-methylbutanoyl)dihydrolipoyllysine (R04097, EC 2.3.1.168). Catalysed by 2-oxoisovalerate dehydrogenase E2 component (dihydrolipoyl transacylase): PVK74_07495, PVK74_15660, PVK74_21755.
2-Oxoglutarate + Thiamin diphosphate => 3-Carboxy-1-hydroxypropyl-ThPP. 2-Oxoglutarate + Thiamin diphosphate <=> 3-Carboxy-1-hydroxypropyl-ThPP + CO2 (R00621, EC 1.2.4.2). Catalysed by multifunctional 2-oxoglutarate metabolism enzyme: PVK74_16340.
3-Carboxy-1-hydroxypropyl-ThPP + Enzyme N6-(lipoyl)lysine <=> [Dihydrolipoyllysine-residue succinyltransferase] S-succinyldihydrolipoyllysine + Thiamin diphosphate (R03316, EC 1.2.4.2). Catalysed by multifunctional 2-oxoglutarate metabolism enzyme: PVK74_16340.
Links Thiamin diphosphate + 3-Methyl-2-oxobutanoic acid and 2-Methyl-1-hydroxypropyl-ThPP. 3-Methyl-2-oxobutanoic acid + Thiamin diphosphate <=> 2-Methyl-1-hydroxypropyl-ThPP + CO2 (R07599, EC 1.2.4.4). Catalysed by 2-oxoisovalerate dehydrogenase E1 component subunit alpha: pdhA (PVK74_07505), PVK74_15650, pdhA (PVK74_21765); 2-oxoisovalerate dehydrogenase E1 component subunit beta: PVK74_07500, PVK74_15655, PVK74_21760; 2-oxoisovalerate dehydrogenase E1 component: PVK74_00755, PVK74_13675.
Links 2-Methyl-1-hydroxypropyl-ThPP + Enzyme N6-(lipoyl)lysine and Thiamin diphosphate + [Dihydrolipoyllysine-residue (2-methylpropanoyl)transferase] S-(2-methylpropanoyl)dihydrolipoyllysine. 2-Methyl-1-hydroxypropyl-ThPP + Enzyme N6-(lipoyl)lysine <=> [Dihydrolipoyllysine-residue (2-methylpropanoyl)transferase] S-(2-methylpropanoyl)dihydrolipoyllysine + Thiamin diphosphate (R07600, EC 1.2.4.4). Catalysed by 2-oxoisovalerate dehydrogenase E1 component subunit alpha: pdhA, PVK74_15650; 2-oxoisovalerate dehydrogenase E1 component subunit beta: PVK74_07500, PVK74_15655, PVK74_21760; 2-oxoisovalerate dehydrogenase E1 component: PVK74_00755, PVK74_13675.
Links Thiamin diphosphate + 4-Methyl-2-oxopentanoate and 3-Methyl-1-hydroxybutyl-ThPP. 4-Methyl-2-oxopentanoate + Thiamin diphosphate <=> 3-Methyl-1-hydroxybutyl-ThPP + CO2 (R07601, EC 1.2.4.4). Catalysed by 2-oxoisovalerate dehydrogenase E1 component subunit alpha: pdhA, PVK74_15650; 2-oxoisovalerate dehydrogenase E1 component subunit beta: PVK74_07500, PVK74_15655, PVK74_21760; 2-oxoisovalerate dehydrogenase E1 component: PVK74_00755, PVK74_13675.
Links 3-Methyl-1-hydroxybutyl-ThPP + Enzyme N6-(lipoyl)lysine and Thiamin diphosphate + [Dihydrolipoyllysine-residue (2-methylpropanoyl)transferase] S-(3-methylbutanoyl)dihydrolipoyllysine. 3-Methyl-1-hydroxybutyl-ThPP + Enzyme N6-(lipoyl)lysine <=> [Dihydrolipoyllysine-residue (2-methylpropanoyl)transferase] S-(3-methylbutanoyl)dihydrolipoyllysine + Thiamin diphosphate (R07602, EC 1.2.4.4). Catalysed by 2-oxoisovalerate dehydrogenase E1 component subunit alpha: pdhA, PVK74_15650; 2-oxoisovalerate dehydrogenase E1 component subunit beta: PVK74_07500, PVK74_15655, PVK74_21760; 2-oxoisovalerate dehydrogenase E1 component: PVK74_00755, PVK74_13675.
Links Thiamin diphosphate + (S)-3-Methyl-2-oxopentanoic acid and 2-Methyl-1-hydroxybutyl-ThPP. (S)-3-Methyl-2-oxopentanoic acid + Thiamin diphosphate <=> 2-Methyl-1-hydroxybutyl-ThPP + CO2 (R07603, EC 1.2.4.4). Catalysed by 2-oxoisovalerate dehydrogenase E1 component subunit alpha: pdhA, PVK74_15650; 2-oxoisovalerate dehydrogenase E1 component subunit beta: PVK74_07500, PVK74_15655, PVK74_21760; 2-oxoisovalerate dehydrogenase E1 component: PVK74_00755, PVK74_13675.
Links 2-Methyl-1-hydroxybutyl-ThPP + Enzyme N6-(lipoyl)lysine and Thiamin diphosphate + [Dihydrolipoyllysine-residue (2-methylpropanoyl)transferase] S-(2-methylbutanoyl)dihydrolipoyllysine. 2-Methyl-1-hydroxybutyl-ThPP + Enzyme N6-(lipoyl)lysine <=> [Dihydrolipoyllysine-residue (2-methylpropanoyl)transferase] S-(2-methylbutanoyl)dihydrolipoyllysine + Thiamin diphosphate (R07604, EC 1.2.4.4). Catalysed by 2-oxoisovalerate dehydrogenase E1 component subunit alpha: pdhA, PVK74_15650; 2-oxoisovalerate dehydrogenase E1 component subunit beta: PVK74_07500, PVK74_15655, PVK74_21760; 2-oxoisovalerate dehydrogenase E1 component: PVK74_00755, PVK74_13675.
[Dihydrolipoyllysine-residue succinyltransferase] S-succinyldihydrolipoyllysine => Succinyl-CoA + Enzyme N6-(dihydrolipoyl)lysine. Succinyl-CoA + Enzyme N6-(dihydrolipoyl)lysine <=> CoA + [Dihydrolipoyllysine-residue succinyltransferase] S-succinyldihydrolipoyllysine (R02570, EC 2.3.1.61). Catalysed by multifunctional 2-oxoglutarate metabolism enzyme: PVK74_16340.

The pathway described above: Lipoic acid metabolism - Micromonospora chalcea
KEGG pathway mchl00785
Class: Metabolism > Metabolism of cofactors and vitamins

Modules complete in this genome
Glycine cleavage system (M00621)
Pyruvate oxidation, pyruvate => acetyl-CoA (M00307)
Lipoic acid biosynthesis, plants and bacteria, octanoyl-ACP => dihydrolipoyl-E2/H (M00881)
